A KEGG organism pathway
Organism: Micromonospora sagamiensis (Prokaryotes > Bacteria > Actinomycetota > Micromonospora)
Derived from the reference map by orthology, which does not show that the pathway is active here.

## Reactions
Dolichyl phosphate D-mannose + [Protein]-L-serine <=> Dolichyl phosphate + G13027 (R07620, EC 2.4.1.109). Catalysed by dolichyl-phosphate-mannose-protein mannosyltransferase: GCM10017556_32860.

Name of this pathway: Other types of O-glycan biosynthesis - Micromonospora sagamiensis
KEGG pathway msag00514
Class: Metabolism > Glycan biosynthesis and metabolism

O-linked glycosylation is the attachment of monosaccharides to the hydroxyl groups of amino acids, mostly serine and threonine, and is found in eukaryotes, archaea and bacteria. O-glycans exhibit diverse types of modifications where the innermost monosaccharide is N-acetylgalactosamine (map00512), mannose in mammals (map00515), and others (this map) including N-acetylglucosamine, fucose, glucose, galactose, mannose in yeast and arabinose in plants.
